FoF1-type ATP synthase in Novisyntrophococcus fermenticellae JN500902

Genome GCF_018866245.1 (Clostridia); 8 of 12 orthologous groups present.

- AtpA, FoF1-type ATP synthase, alpha subunit (COG0056; EC 7.1.2.2): KNL20_RS10715 (WP_230397743.1, 502 aa)
  ATP + H2O + 4 H(+)(in) = ADP + phosphate + 5 H(+)(out)
- AtpD, FoF1-type ATP synthase, beta subunit (COG0055; EC 7.1.2.2): KNL20_RS10705 (WP_230397741.1, 468 aa)
  ATP + H2O + 4 H(+)(in) = ADP + phosphate + 5 H(+)(out)
- AtpG, FoF1-type ATP synthase, gamma subunit (COG0224; EC 7.1.2.2): KNL20_RS10710 (WP_230397742.1, 297 aa)
  ATP + H2O + 4 H(+)(in) = ADP + phosphate + 5 H(+)(out)
- AtpH, FoF1-type ATP synthase, delta subunit (COG0712; EC 7.1.2.2): KNL20_RS10720 (WP_230397744.1, 173 aa)
  ATP + H2O + 4 H(+)(in) = ADP + phosphate + 5 H(+)(out)
- AtpC, FoF1-type ATP synthase, epsilon subunit (COG0355; EC 7.1.2.2): KNL20_RS10700 (WP_230397740.1, 144 aa)
  ATP + H2O + 4 H(+)(in) = ADP + phosphate + 5 H(+)(out)
- AtpB, FoF1-type ATP synthase, membrane subunit a (COG0356; EC 7.1.2.2): KNL20_RS10735 (WP_230400096.1, 236 aa)
  ATP + H2O + 4 H(+)(in) = ADP + phosphate + 5 H(+)(out)
- AtpF, FoF1-type ATP synthase, membrane subunit b or b' (COG0711; EC 7.1.2.2): KNL20_RS10725 (WP_230397745.1, 167 aa)
  ATP + H2O + 4 H(+)(in) = ADP + phosphate + 5 H(+)(out)
- AtpE, FoF1-type ATP synthase, membrane subunit c/Archaeal/vacuolar-type H+-ATPase, subunit K (COG0636; EC 7.1.2.2): KNL20_RS10730 (WP_230400095.1, 73 aa)
  ATP + H2O + 4 H(+)(in) = ADP + phosphate + 5 H(+)(out)
Not found in this genome: AtpI (COG3312), AtpZ (COG5336), Atp1 (COG5756), AtpR (COG5757)
